Organism: Marchantia polymorpha
Source: MapMan bin assignment (PLAZA 5.0)

Component (1):
Mapoly0128s0032

Component (1):
Mapoly0001s0480

Component HOS15 (1):
Mapoly0104s0042

MapMan bin: Chromatin organisation > post-translational histone modification > histone deacetylation > HD1 histone deacetylase family > class-I histone deacetylase activities > HDA9-PWR deacetylation complex
Identifier: 12.3.2.1.1.1
Parent bin: Chromatin organisation > post-translational histone modification > histone deacetylation > HD1 histone deacetylase family > class-I histone deacetylase activities
Child terms with annotated genes: Chromatin organisation > post-translational histone modification > histone deacetylation > HD1 histone deacetylase family > class-I histone deacetylase activities > HDA9-PWR deacetylation complex > deacetylase component HDA9 (1); Chromatin organisation > post-translational histone modification > histone deacetylation > HD1 histone deacetylase family > class-I histone deacetylase activities > HDA9-PWR deacetylation complex > component PWR (1); Chromatin organisation > post-translational histone modification > histone deacetylation > HD1 histone deacetylase family > class-I histone deacetylase activities > HDA9-PWR deacetylation complex > component HOS15 (1)
